DUMP biosynthesis in Segatella hominis

Class: Pyrimidine metabolism. Proteins placed by automatic annotation (unreviewed entries).

Sub-pathway: dUMP from dCTP (dUTP route)
Step 2 of 2: dUTP diphosphatase (EC 3.6.1.23). Genes: dut (EXN75_06210, A0A4Y8VPJ8)
  dUTP + H2O = dUMP + diphosphate + H(+) [RHEA:10248]
